# A6K0B5
Organism: Rattus norvegicus (translated from human by orthology)
Evidence: text mining, prediction, high-throughput screens or automatic expansion of pathway diagrams; not curated as such by hand
Identifier: A6K0B5

Text-mined or predicted regulation:
- Transcription factors without a cited paper, each regulates transcription of A6K0B5: A0A8I5ZMQ8, E2f4, Esr1, Fos, Foxa1, Gata3, Hnf4a, Tal1, Tfap2c, Zfp263 [PAZAR, DoRothEA confidence D]